LPS lipid A biosynthesis in Marinomonas spartinae

Class: Bacterial outer membrane biogenesis. Proteins placed by automatic annotation (unreviewed entries).

Member: UDP-N-acetylglucosamine diphosphorylase (EC 2.7.7.23); glucosamine-1-phosphate N-acetyltransferase (EC 2.3.1.157). Genes: glmU (MSP8886_00766, A0A1A8T4U7)
  N-acetyl-alpha-D-glucosamine 1-phosphate + UTP + H(+) = UDP-N-acetyl-alpha-D-glucosamine + diphosphate [RHEA:13509]
  alpha-D-glucosamine 1-phosphate + acetyl-CoA = N-acetyl-alpha-D-glucosamine 1-phosphate + CoA + H(+) [RHEA:13725]
Member: UDP-3-O-(3-hydroxymyristoyl)glucosamine N-acyltransferase (EC 2.3.1.191). Genes: lpxD (MSP8886_01261, A0A1A8TAC2)
  a UDP-3-O-[(3R)-3-hydroxyacyl]-alpha-D-glucosamine + a (3R)-hydroxyacyl-[ACP] = a UDP-2-N,3-O-bis[(3R)-3-hydroxyacyl]-alpha-D-glucosamine + holo-[ACP] + H(+) [RHEA:53836]
Member: lipid-A-disaccharide synthase (EC 2.4.1.182). Genes: lpxB (MSP8886_01264, A0A1A8T7T7)
  a lipid X + a UDP-2-N,3-O-bis[(3R)-3-hydroxyacyl]-alpha-D-glucosamine = a lipid A disaccharide + UDP + H(+) [RHEA:67828]
